A KEGG organism pathway
Organism: Brevundimonas subvibrioides (Prokaryotes > Bacteria > Alphaproteobacteria > Brevundimonas)
Derived from the reference map by orthology, which does not show that the pathway is active here.

Reaction sequence 1
(1) Tetrahydrofolate <=> 5,10-Methylenetetrahydrofolate. 5,10-Methylenetetrahydrofolate + Glycine + H2O <=> Tetrahydrofolate + L-Serine (R00945, EC 2.1.2.1). Catalysed by glycine hydroxymethyltransferase: Bresu_1883.
(2) 5,10-Methylenetetrahydrofolate <=> 5,10-Methenyltetrahydrofolate. 5,10-Methylenetetrahydrofolate + NADP+ <=> 5,10-Methenyltetrahydrofolate + NADPH (R01220, EC 1.5.1.5). Catalysed by methylenetetrahydrofolate dehydrogenase (NADP+) / methenyltetrahydrofolate cyclohydrolase: Bresu_2282, Bresu_2131.
(3) 5,10-Methenyltetrahydrofolate <=> 10-Formyltetrahydrofolate. 5,10-Methenyltetrahydrofolate + H2O <=> 10-Formyltetrahydrofolate + H+ (R01655, EC 3.5.4.9). Catalysed by methylenetetrahydrofolate dehydrogenase (NADP+) / methenyltetrahydrofolate cyclohydrolase: Bresu_2282, Bresu_2131.
(4) 10-Formyltetrahydrofolate <=> Tetrahydrofolate. Tetrahydrofolate + Formate + ATP <=> ADP + Orthophosphate + 10-Formyltetrahydrofolate (R00943, EC 6.3.4.3). Catalysed by formate--tetrahydrofolate ligase: Bresu_2588.

Further reactions
* 5-Methyltetrahydrofolate <=> Tetrahydrofolate. 5-Methyltetrahydrofolate + L-Homocysteine <=> Tetrahydrofolate + L-Methionine (R00946, EC 2.1.1.13). Catalysed by 5-methyltetrahydrofolate--homocysteine methyltransferase: Bresu_2319, Bresu_2320.
* Tetrahydrofolate <=> 5,10-Methylenetetrahydrofolate. [Protein]-S8-aminomethyldihydrolipoyllysine + Tetrahydrofolate <=> Dihydrolipoylprotein + 5,10-Methylenetetrahydrofolate + Ammonia (R04125, EC 2.1.2.10). Catalysed by glycine cleavage system T protein (aminomethyltransferase): Bresu_2718.
* 5,10-Methylenetetrahydrofolate <=> Dihydrofolate. dUMP + 5,10-Methylenetetrahydrofolate <=> Dihydrofolate + dTMP (R02101, EC 2.1.1.45). Catalysed by thymidylate synthase: Bresu_2476.
* Dihydrofolate <=> Tetrahydrofolate. Tetrahydrofolate + NAD+ <=> Dihydrofolate + NADH + H+ (R00936, EC 1.5.1.3). Catalysed by dihydrofolate reductase: Bresu_2478.
* Dihydrofolate <=> Tetrahydrofolate. Tetrahydrofolate + NADP+ <=> Dihydrofolate + NADPH + H+ (R00939, EC 1.5.1.3). Catalysed by dihydrofolate reductase: Bresu_2478.
* 5,10-Methylenetetrahydrofolate => 5-Methyltetrahydrofolate. 5-Methyltetrahydrofolate + NAD+ <=> 5,10-Methylenetetrahydrofolate + NADH + H+ (R07168, EC 1.5.1.54). Catalysed by methylenetetrahydrofolate reductase (NADH): Bresu_2318, Bresu_2129.
* 5,10-Methenyltetrahydrofolate => Folinic acid. Folinic acid <=> 5,10-Methenyltetrahydrofolate + H2O (R02300, EC 2.1.2.10). Catalysed by glycine cleavage system T protein (aminomethyltransferase): Bresu_2718.
* Folinic acid => 5,10-Methenyltetrahydrofolate. ATP + Folinic acid + H+ <=> ADP + Orthophosphate + 5,10-Methenyltetrahydrofolate (R02301, EC 6.3.3.2). Catalysed by 5-formyltetrahydrofolate cyclo-ligase: Bresu_1295.
* 5,10-Methenyltetrahydrofolate => Tetrahydrofolate. 5'-Phosphoribosylglycinamide + 5,10-Methenyltetrahydrofolate + H2O <=> 5'-Phosphoribosyl-N-formylglycinamide + Tetrahydrofolate (R04326, EC 2.1.2.2). Catalysed by phosphoribosylglycinamide formyltransferase 1: Bresu_2218.
* 10-Formyltetrahydrofolate => Tetrahydrofolate. 10-Formyltetrahydrofolate + H2O <=> Formate + Tetrahydrofolate (R00944, EC 3.5.1.10). Catalysed by formyltetrahydrofolate deformylase: Bresu_2130.
* 10-Formyltetrahydrofolate => Tetrahydrofolate. L-Methionyl-tRNA + 10-Formyltetrahydrofolate <=> Tetrahydrofolate + N-Formylmethionyl-tRNA (R03940, EC 2.1.2.9). Catalysed by methionyl-tRNA formyltransferase: Bresu_3214.
* 10-Formyltetrahydrofolate <=> Tetrahydrofolate. 10-Formyltetrahydrofolate + 5'-Phosphoribosylglycinamide <=> Tetrahydrofolate + 5'-Phosphoribosyl-N-formylglycinamide (R04325, EC 2.1.2.2). Catalysed by phosphoribosylglycinamide formyltransferase 1: Bresu_2218.
* 10-Formyltetrahydrofolate <=> Tetrahydrofolate. 10-Formyltetrahydrofolate + 1-(5'-Phosphoribosyl)-5-amino-4-imidazolecarboxamide <=> Tetrahydrofolate + 1-(5'-Phosphoribosyl)-5-formamido-4-imidazolecarboxamide (R04560, EC 2.1.2.3). Catalysed by phosphoribosylaminoimidazolecarboxamide formyltransferase / IMP cyclohydrolase: Bresu_0286.
* Folate => Tetrahydrofolate. Tetrahydrofolate + 2 NAD+ <=> Folate + 2 NADH + 2 H+ (R00937, EC 1.5.1.3). Catalysed by dihydrofolate reductase: Bresu_2478.
* Folate => Tetrahydrofolate. Tetrahydrofolate + 2 NADP+ <=> Folate + 2 NADPH + 2 H+ (R00940, EC 1.5.1.3). Catalysed by dihydrofolate reductase: Bresu_2478.
* Folate <=> Dihydrofolate. Dihydrofolate + NAD+ <=> Folate + NADH + H+ (R02235, EC 1.5.1.3). Catalysed by dihydrofolate reductase: Bresu_2478.
* Folate <=> Dihydrofolate. Dihydrofolate + NADP+ <=> Folate + NADPH + H+ (R02236, EC 1.5.1.3). Catalysed by dihydrofolate reductase: Bresu_2478.

This pathway is One carbon pool by folate - Brevundimonas subvibrioides.
KEGG pathway bsb00670
Class: Metabolism > Metabolism of cofactors and vitamins

Modules complete in this genome
* Tetrahydrofolate biosynthesis, GTP => THF (M00126)
* Methionine degradation (M00035)
* C1-unit interconversion, prokaryotes (M00140)
* Cysteine biosynthesis, homocysteine + serine => cysteine (M00338)
* Glycine cleavage system (M00621)
